RNA polymerase - Alcaligenes sp. NLF5-7
KEGG pathway alcn03020
Organism: Alcaligenes sp. NLF5-7 (Prokaryotes > Bacteria > Betaproteobacteria > Alcaligenes)
The steps and any description are KEGG's general ones. This genome's genes are matched to them by orthology.
Only part of this genome's gene assignments is listed here.
Class: Genetic Information Processing > Transcription

[Genes]
rpoA (MID00_08535): DNA-directed RNA polymerase subunit alpha [K03040; EC 2.7.7.6]
rpoB (MID00_08195): DNA-directed RNA polymerase subunit beta [K03043; EC 2.7.7.6]
rpoC (MID00_08200): DNA-directed RNA polymerase subunit beta' [K03046; EC 2.7.7.6]
rpoZ (MID00_17005): DNA-directed RNA polymerase subunit omega [K03060; EC 2.7.7.6]
